# Carbohydrate metabolism > nucleotide sugar biosynthesis > UDP-D-glucuronic acid biosynthesis

Organism: Oryza brachyantha
Source: MapMan bin assignment (PLAZA 5.0)

Carbohydrate metabolism > nucleotide sugar biosynthesis > UDP-D-glucuronic acid biosynthesis > UDP-D-glucose 6-dehydrogenase (5):
- LOC102703473 (UDP-glucose 6-dehydrogenase 3)
- LOC102707729 (UDP-glucose 6-dehydrogenase 5)
- LOC102708867 (UDP-glucose 6-dehydrogenase 4)
- OB03G33750
- OB12G19300

Carbohydrate metabolism > nucleotide sugar biosynthesis > UDP-D-glucuronic acid biosynthesis > myo-inositol oxidation pathway (MIOP) (3):
LOC102700277, LOC102704348, LOC102721453

Identifier: 3.13.3
Parent bin: Carbohydrate metabolism > nucleotide sugar biosynthesis
Child terms with annotated genes: Carbohydrate metabolism > nucleotide sugar biosynthesis > UDP-D-glucuronic acid biosynthesis > UDP-D-glucose 6-dehydrogenase (5); Carbohydrate metabolism > nucleotide sugar biosynthesis > UDP-D-glucuronic acid biosynthesis > myo-inositol oxidation pathway (MIOP) (3)
